Pyridoxal 5'-phosphate salvage in Marinobacter panjinensis

Class: Cofactor metabolism. Proteins placed by automatic annotation (unreviewed entries).

Sub-pathway: pyridoxal 5'-phosphate from pyridoxine 5'-phosphate
Step 1 of 1: pyridoxal 5'-phosphate synthase (EC 1.4.3.5). Genes: pdxH (FDP08_13525, A0A4U6R5V5)
  pyridoxine 5'-phosphate + O2 = pyridoxal 5'-phosphate + H2O2 [RHEA:15149]
  pyridoxamine 5'-phosphate + O2 + H2O = pyridoxal 5'-phosphate + H2O2 + NH4(+) [RHEA:15817]
